Sphingolipid metabolism in Ophiocordyceps camponoti-rufipedis

Class: Lipid metabolism. Proteins placed by automatic annotation (unreviewed entries).

Member: sphingolipid 4-desaturase (EC 1.14.19.17). Genes: CDD80_4745 (A0A2C5YTP1)
  an N-acylsphinganine + 2 Fe(II)-[cytochrome b5] + O2 + 2 H(+) = an N-acylsphing-4-enine + 2 Fe(III)-[cytochrome b5] + 2 H2O [RHEA:46544]
Other members. Genes: CDD80_405 (A0A2C5ZDZ3), CDD80_4873 (A0A2C5ZHY0), CDD80_360 (A0A2C5ZLL0)
